Lanosterol biosynthesis in Colletotrichum fructicola Nara gc5

Class: Terpene metabolism. Proteins placed by automatic annotation (unreviewed entries).

Sub-pathway: lanosterol from farnesyl diphosphate
Step 1 of 3: squalene synthase (EC 2.5.1.21). Genes: erg-6 (CGGC5_v011940, A0A7J6ITI2)
  2 (2E,6E)-farnesyl diphosphate + NADH + H(+) = squalene + 2 diphosphate + NAD(+) [RHEA:32299]
  2 (2E,6E)-farnesyl diphosphate + NADPH + H(+) = squalene + 2 diphosphate + NADP(+) [RHEA:32295]
Step 2 of 3: squalene monooxygenase (EC 1.14.14.17). Genes: ERG1 (CGGC5_v003896, A0A7J6JD06)
  squalene + reduced [NADPH--hemoprotein reductase] + O2 = (S)-2,3-epoxysqualene + oxidized [NADPH--hemoprotein reductase] + H2O + H(+) [RHEA:25282]
